Tetrahydrofolate biosynthesis in Halanaerobium kushneri

Class: Cofactor biosynthesis. Proteins placed by automatic annotation (unreviewed entries).

Sub-pathway: 5,6,7,8-tetrahydrofolate from 7,8-dihydrofolate
Step 1 of 1: dihydrofolate reductase (EC 1.5.1.3). Genes: SAMN05421834_101112 (A0A1N6PJ99), SAMN05421834_11538 (A0A1N6YS91)
  (6S)-5,6,7,8-tetrahydrofolate + NADP(+) = 7,8-dihydrofolate + NADPH + H(+) [RHEA:15009]
